AGORA2 Micrococcus luteus trpE16: Pyrimidine catabolism
Organism: Micrococcus luteus trpE16
10 reactions and 6 genes.
Reactions are grouped by the subsystem they have in other AGORA2 strains.

- dUTP + Water -> dUMP + proton + Diphosphate in the cytoplasm. DUTP Diphosphatase (EC 3.6.1.-, 3.6.1.23, 3.6.1.9), encoded by Micrococcus_luteus_trpE16__.RAST.CDS.1295.
- dUMP + Water -> Deoxyuridine + hydrogenphosphate in the cytoplasm. 5-Nucleotidase (dUMP) (EC 3.1.3.5, 3.1.3.89), encoded by Micrococcus_luteus_trpE16__.RAST.CDS.361 or Micrococcus_luteus_trpE16__.RAST.CDS.362.
- dCMP + Water -> Deoxycytidine + hydrogenphosphate in the cytoplasm. 5-Nucleotidase (dCMP) (EC 3.1.3.5, 3.1.3.89), encoded by Micrococcus_luteus_trpE16__.RAST.CDS.361 or Micrococcus_luteus_trpE16__.RAST.CDS.362.
- Deoxycytidine + Water + proton -> Deoxyuridine + Ammonium in the cytoplasm. Deoxycytidine Deaminase (EC 3.5.4.5), encoded by Micrococcus_luteus_trpE16__.RAST.CDS.486.
- CMP + Water -> Cytidine + hydrogenphosphate in the cytoplasm. 5-Nucleotidase (CMP) (EC 3.1.3.5, 3.1.3.91), encoded by Micrococcus_luteus_trpE16__.RAST.CDS.362 or Micrococcus_luteus_trpE16__.RAST.CDS.361.
- Cytidine + Water + proton -> Ammonium + Uridine in the cytoplasm. Cytidine Deaminase (EC 3.5.4.5), encoded by Micrococcus_luteus_trpE16__.RAST.CDS.486.
- dTMP + Water -> hydrogenphosphate + Thymidine in the cytoplasm. 5-Nucleotidase (dTMP) (EC 3.1.3.35, 3.1.3.5, 3.1.3.89), encoded by Micrococcus_luteus_trpE16__.RAST.CDS.361 or Micrococcus_luteus_trpE16__.RAST.CDS.362.
- hydrogenphosphate + Thymidine <-> 2-Deoxy-D-ribose 1-phosphate + Thymine in the cytoplasm. Thymidine Phosphorylase (EC 2.4.2.2, 2.4.2.4), encoded by Micrococcus_luteus_trpE16__.RAST.CDS.487.
- Water + P1,P4-Bis(5-uridyl) tetraphosphate; UppppU <-> 2 proton + UMP + UTP in the cytoplasm. P1,P4-Bis(5-nucleosyl)-tetraphosphate nucleotidohydrolase (EC 3.6.1.17), encoded by Micrococcus_luteus_trpE16__.RAST.CDS.1761.
- Water + UMP -> hydrogenphosphate + Uridine in the cytoplasm. 5-Nucleotidase (UMP) (EC 3.1.3.5), encoded by Micrococcus_luteus_trpE16__.RAST.CDS.361 or Micrococcus_luteus_trpE16__.RAST.CDS.362.

Genes: Micrococcus_luteus_trpE16__.RAST.CDS.486, Micrococcus_luteus_trpE16__.RAST.CDS.1295, Micrococcus_luteus_trpE16__.RAST.CDS.361, Micrococcus_luteus_trpE16__.RAST.CDS.362, Micrococcus_luteus_trpE16__.RAST.CDS.487, Micrococcus_luteus_trpE16__.RAST.CDS.1761